Flavobacterium_frigidarium_S25_bc21_testmultiplegenomes (TheMEMOLab/SalmonMicrobialGenomeAtlas_SMGA): Phenylalanine, tyrosine and tryptophan biosynthesis
Organism: Flavobacterium frigidarium
18 reactions and 16 genes.
The model file names no subsystems; reactions are grouped by the subsystem or pathway that their identifiers have in BiGG, VMH, KEGG or MetaCyc, so a group may be only a fragment of its pathway.

reaction | equation | compartment | EC | gene rule | PMID
R_rxn01332: Phosphoenolpyruvate D erythrose 4 phosphate C 1 carboxyvinyltransferase phosphate hydrolysing 2 carboxy 2 oxoethyl forming | H2O + Phosphoenolpyruvate + D-Erythrose 4-phosphate → Phosphate + 2-Dehydro-3-deoxy-D-arabino-heptonate 7-phosphate | cytosol | 2.5.1.54, 4.1.2.15 | Flavobacterium_frigidarium_S25_bc21__testmultiplegenomes.RAST.CDS.1214 | -
R_rxn02212: 2 Dehydro 3 deoxy D arabino heptonate 7 phosphate phosphate lyase cyclyzing | 2-Dehydro-3-deoxy-D-arabino-heptonate 7-phosphate → Phosphate + 3-Dehydroquinate | cytosol | 4.2.3.4 | Flavobacterium_frigidarium_S25_bc21__testmultiplegenomes.RAST.CDS.3305 | -
R_rxn02213: 3 Dehydroquinate hydro lyase | 3-Dehydroquinate → H2O + 3-Dehydroshikimate | cytosol | 4.2.1.10 | Flavobacterium_frigidarium_S25_bc21__testmultiplegenomes.RAST.CDS.935 | -
R_rxn01740: Shikimate NADP plus 3 oxidoreductase | Nicotinamide adenine dinucleotide phosphate + Shikimate ⇌ H+ + Nicotinamide adenine dinucleotide phosphate - reduced + 3-Dehydroshikimate | cytosol | 1.1.1.25, 1.1.1.282 | Flavobacterium_frigidarium_S25_bc21__testmultiplegenomes.RAST.CDS.2770 | -
R_rxn01739: ATP shikimate 3 phosphotransferase | ATP + Shikimate → H+ + ADP + Shikimate 5-phosphate | cytosol | 2.7.1.71 | Flavobacterium_frigidarium_S25_bc21__testmultiplegenomes.RAST.CDS.874 | -
R_rxn02476: Phosphoenolpyruvate 3 phosphoshikimate 5 O 1 carboxyvinyl transferase | Phosphoenolpyruvate + Shikimate 5-phosphate ⇌ Phosphate + 5-O-(1-Carboxyvinyl)-3-phosphoshikimate | cytosol | 2.5.1.19 | Flavobacterium_frigidarium_S25_bc21__testmultiplegenomes.RAST.CDS.1206 | -
R_rxn01255: 5 O 1 Carboxyvinyl 3 phosphoshikimate phosphate lyase chorismate forming | 5-O-(1-Carboxyvinyl)-3-phosphoshikimate → Phosphate + Chorismate | cytosol | 4.2.3.5 | Flavobacterium_frigidarium_S25_bc21__testmultiplegenomes.RAST.CDS.397 | -
R_rxn00726: chorismate pyruvate lyase amino accepting anthranilate forming | Ammonium + Chorismate → H2O + H+ + Pyruvate + Anthranilate | cytosol | 4.1.3.27 | Flavobacterium_frigidarium_S25_bc21__testmultiplegenomes.RAST.CDS.2932 and Flavobacterium_frigidarium_S25_bc21__testmultiplegenomes.RAST.CDS.2933 | -
R_rxn00791: N 5 Phospho D ribosylanthranilate pyrophosphate phosphoribosyl transferase | 5-Phospho-alpha-D-ribose 1-diphosphate + Anthranilate → H+ + Diphosphate + N-(5-Phospho-D-ribosyl)anthranilate | cytosol | 2.4.2.18 | Flavobacterium_frigidarium_S25_bc21__testmultiplegenomes.RAST.CDS.2931 | -
R_rxn02508: N 5 Phospho beta D ribosylanthranilate ketol isomerase | N-(5-Phospho-D-ribosyl)anthranilate ⇌ 1-(2-Carboxyphenylamino)-1-deoxy-D-ribulose 5-phosphate | cytosol | 5.3.1.24 | Flavobacterium_frigidarium_S25_bc21__testmultiplegenomes.RAST.CDS.2928 | -
R_rxn02507: 1 2 Carboxyphenylamino 1 deoxy D ribulose 5 phosphate carboxy lyasecyclizing | H+ + 1-(2-Carboxyphenylamino)-1-deoxy-D-ribulose 5-phosphate → H2O + CO2 + C'-(3-Indolyl)-glycerol 3-phosphate | cytosol | 4.1.1.48 | Flavobacterium_frigidarium_S25_bc21__testmultiplegenomes.RAST.CDS.2929 | -
R_rxn01682: 1S 2R 1 C indol 3 ylglycerol 3 phosphate D glyceraldehyde 3 phosphate lyase | C'-(3-Indolyl)-glycerol 3-phosphate ⇌ Indole + Glyceraldehyde 3-phosphate | cytosol | 4.1.2.8, 4.2.1.20 | Flavobacterium_frigidarium_S25_bc21__testmultiplegenomes.RAST.CDS.2925 and Flavobacterium_frigidarium_S25_bc21__testmultiplegenomes.RAST.CDS.2927 | -
R_rxn00474: L serine hydro lyase adding indole L tryptophan forming | L-Serine + Indole → H2O + L-Tryptophan | cytosol | 4.2.1.122, 4.2.1.20 | Flavobacterium_frigidarium_S25_bc21__testmultiplegenomes.RAST.CDS.2925 and Flavobacterium_frigidarium_S25_bc21__testmultiplegenomes.RAST.CDS.2927 | -
R_rxn00727: Chorismate pyruvate lyase amino accepting | L-Glutamine + Chorismate → H+ + Pyruvate + L-Glutamate + Anthranilate | cytosol | 4.1.3.27 | Flavobacterium_frigidarium_S25_bc21__testmultiplegenomes.RAST.CDS.2932 and Flavobacterium_frigidarium_S25_bc21__testmultiplegenomes.RAST.CDS.2933 | -
R_rxn01256: Chorismate pyruvatemutase | Chorismate → Prephenate | cytosol | 5.4.99.5 | Flavobacterium_frigidarium_S25_bc21__testmultiplegenomes.RAST.CDS.1214 or Flavobacterium_frigidarium_S25_bc21__testmultiplegenomes.RAST.CDS.1217 | -
R_rxn01000: prephenate hydro lyase decarboxylating phenylpyruvate forming | H+ + Prephenate → H2O + CO2 + Phenylpyruvate | cytosol | 4.2.1.51, 4.2.1.91 | Flavobacterium_frigidarium_S25_bc21__testmultiplegenomes.RAST.CDS.1214 or Flavobacterium_frigidarium_S25_bc21__testmultiplegenomes.RAST.CDS.1217 | -
R_rxn01268: Prephenate NAD plus oxidoreductasedecarboxylating | Nicotinamide adenine dinucleotide + Prephenate → CO2 + Nicotinamide adenine dinucleotide - reduced + 3-(4-Hydroxyphenyl)pyruvate | cytosol | 1.3.1.12 | Flavobacterium_frigidarium_S25_bc21__testmultiplegenomes.RAST.CDS.1215 or Flavobacterium_frigidarium_S25_bc21__testmultiplegenomes.RAST.CDS.1206 | -
R_rxn01269: Prephenate NADP plus oxidoreductasedecarboxylating | Nicotinamide adenine dinucleotide phosphate + Prephenate → CO2 + Nicotinamide adenine dinucleotide phosphate - reduced + 3-(4-Hydroxyphenyl)pyruvate | cytosol | 1.3.1.13 | Flavobacterium_frigidarium_S25_bc21__testmultiplegenomes.RAST.CDS.1215 | -